Sulfur relay system - Kushneria marisflavi
KEGG pathway kma04122
Organism: Kushneria marisflavi (Prokaryotes > Bacteria > other Gammaproteobacteria > Kushneria)
The steps and any description are KEGG's general ones. This genome's genes are matched to them by orthology.
Class: Genetic Information Processing > Folding, sorting and degradation

[Interactions and regulation (reference wiring, genes placed by orthology)]
  B9H00_04830 [iscS] activates B9H00_14135 [TST]/B9H00_00930 [TST].
  B9H00_04830 [iscS] activates B9H00_14745 [tusA]/B9H00_03335 [tusA].
  B9H00_14745 [tusA]/B9H00_03335 [tusA] activates B9H00_00370 [tusD].
  B9H00_00370 [tusD] activates B9H00_00365 [tusC] and B9H00_00355 [tusE].
  B9H00_00355 [tusE] activates B9H00_14315 [mnmA] by binding.
  B9H00_04830 [iscS] activates B9H00_15110 [moeB].
  B9H00_00360 [tusB] activates B9H00_00365 [tusC].

[Genes]
  B9H00_04830: IscS subfamily cysteine desulfurase [K04487; EC 2.8.1.7]
  B9H00_14135: thiosulfate sulfurtransferase [K01011; EC 2.8.1.1, 2.8.1.2]
  B9H00_00930: sulfurtransferase [K01011; EC 2.8.1.1, 2.8.1.2]
  B9H00_14745: sulfurtransferase TusA [K04085; EC 2.8.1.-]
  B9H00_03335: hypothetical protein [K04085; EC 2.8.1.-]
  B9H00_00360: hypothetical protein [K07237]
  B9H00_00365: hypothetical protein [K07236]
  B9H00_00370: sulfurtransferase TusD [K07235; EC 2.8.1.-]
  B9H00_00355: sulfurtransferase TusE [K11179; EC 2.8.1.-]
  B9H00_14315: tRNA 2-thiouridine(34) synthase MnmA [K00566; EC 2.8.1.13]
  B9H00_16080: molybdenum cofactor biosynthesis protein MoaE [K03635; EC 2.8.1.12]
  B9H00_16085: GTP 3',8-cyclase MoaA [K03639; EC 4.1.99.22]
  B9H00_15110: molybdopterin-synthase adenylyltransferase MoeB [K21029; EC 2.7.7.80]
  B9H00_16075: cyclic pyranopterin monophosphate synthase MoaC [K03637; EC 4.6.1.17]
  B9H00_00340: molybdenum cofactor biosynthesis protein B [K03638; EC 2.7.7.75]
  B9H00_07640: thiamine biosynthesis protein ThiS [K03154]
